CDP-diacylglycerol biosynthesis in Caballeronia arvi

Class: Phospholipid metabolism. Proteins placed by automatic annotation (unreviewed entries).

Sub-pathway: CDP-diacylglycerol from sn-glycerol 3-phosphate
Step 3 of 3: phosphatidate cytidylyltransferase (EC 2.7.7.41). Genes: AWB74_04377 (A0A158JW61)
  a 1,2-diacyl-sn-glycero-3-phosphate + CTP + H(+) = a CDP-1,2-diacyl-sn-glycerol + diphosphate [RHEA:16229]
